AGORA2 Paenibacillus graminis RSA19: Transport, extracellular (part 3 of 3)
Organism: Paenibacillus graminis RSA19
146 reactions and 234 genes.
Reactions are grouped by the subsystem they have in other AGORA2 strains.

83. L-leucine transport via ABC system
   ATP [cytoplasm] + Water [cytoplasm] + L-leucine [extracellular] -> ADP [cytoplasm] + proton [cytoplasm] + L-leucine [cytoplasm] + hydrogenphosphate [cytoplasm]
   Genes: Paenibacillus_graminis_RSA19.RAST.CDS.2332 or Paenibacillus_graminis_RSA19.RAST.CDS.2333 or Paenibacillus_graminis_RSA19.RAST.CDS.2330 or Paenibacillus_graminis_RSA19.RAST.CDS.2331 or Paenibacillus_graminis_RSA19.RAST.CDS.2329

84. maltohexaose transport via ABC system
   ATP [cytoplasm] + Water [cytoplasm] + Maltohexaose [extracellular] -> ADP [cytoplasm] + proton [cytoplasm] + Maltohexaose [cytoplasm] + hydrogenphosphate [cytoplasm]
   Genes: Paenibacillus_graminis_RSA19.RAST.CDS.578 or Paenibacillus_graminis_RSA19.RAST.CDS.6604 or Paenibacillus_graminis_RSA19.RAST.CDS.2840 or Paenibacillus_graminis_RSA19.RAST.CDS.7264 or Paenibacillus_graminis_RSA19.RAST.CDS.6603 or Paenibacillus_graminis_RSA19.RAST.CDS.4872 or Paenibacillus_graminis_RSA19.RAST.CDS.7263 or Paenibacillus_graminis_RSA19.RAST.CDS.4523 or Paenibacillus_graminis_RSA19.RAST.CDS.7265 or Paenibacillus_graminis_RSA19.RAST.CDS.6928 or Paenibacillus_graminis_RSA19.RAST.CDS.3917

85. Maltotriose transport via ABC system, EC 3.6.3
   ATP [cytoplasm] + Water [cytoplasm] + maltotriose [extracellular] -> ADP [cytoplasm] + proton [cytoplasm] + maltotriose [cytoplasm] + hydrogenphosphate [cytoplasm]
   Genes: (Paenibacillus_graminis_RSA19.RAST.CDS.6604 or Paenibacillus_graminis_RSA19.RAST.CDS.578 or Paenibacillus_graminis_RSA19.RAST.CDS.7264 or Paenibacillus_graminis_RSA19.RAST.CDS.2840) and unknown gene and (Paenibacillus_graminis_RSA19.RAST.CDS.4523 or Paenibacillus_graminis_RSA19.RAST.CDS.7265 or Paenibacillus_graminis_RSA19.RAST.CDS.6928 or Paenibacillus_graminis_RSA19.RAST.CDS.3917) and (Paenibacillus_graminis_RSA19.RAST.CDS.6603 or Paenibacillus_graminis_RSA19.RAST.CDS.4872 or Paenibacillus_graminis_RSA19.RAST.CDS.7263)

86. maltose transport via ABC system, EC 3.6.3.19
   ATP [cytoplasm] + Water [cytoplasm] + Maltose [extracellular] -> ADP [cytoplasm] + proton [cytoplasm] + Maltose [cytoplasm] + hydrogenphosphate [cytoplasm]
   Genes: ((Paenibacillus_graminis_RSA19.RAST.CDS.4943 or Paenibacillus_graminis_RSA19.RAST.CDS.3451 or Paenibacillus_graminis_RSA19.RAST.CDS.461 or Paenibacillus_graminis_RSA19.RAST.CDS.1249 or Paenibacillus_graminis_RSA19.RAST.CDS.6349 or Paenibacillus_graminis_RSA19.RAST.CDS.732 or Paenibacillus_graminis_RSA19.RAST.CDS.6339 or Paenibacillus_graminis_RSA19.RAST.CDS.334 or Paenibacillus_graminis_RSA19.RAST.CDS.2427 or Paenibacillus_graminis_RSA19.RAST.CDS.5010 or Paenibacillus_graminis_RSA19.RAST.CDS.4870 or Paenibacillus_graminis_RSA19.RAST.CDS.1946 or Paenibacillus_graminis_RSA19.RAST.CDS.3560 or Paenibacillus_graminis_RSA19.RAST.CDS.5507 or Paenibacillus_graminis_RSA19.RAST.CDS.7346 or Paenibacillus_graminis_RSA19.RAST.CDS.2845) and (Paenibacillus_graminis_RSA19.RAST.CDS.3465 or Paenibacillus_graminis_RSA19.RAST.CDS.7345 or Paenibacillus_graminis_RSA19.RAST.CDS.1247 or Paenibacillus_graminis_RSA19.RAST.CDS.78 or Paenibacillus_graminis_RSA19.RAST.CDS.2846 or Paenibacillus_graminis_RSA19.RAST.CDS.3453 or Paenibacillus_graminis_RSA19.RAST.CDS.731 or Paenibacillus_graminis_RSA19.RAST.CDS.3559 or Paenibacillus_graminis_RSA19.RAST.CDS.5011 or Paenibacillus_graminis_RSA19.RAST.CDS.2429) and (Paenibacillus_graminis_RSA19.RAST.CDS.2847 or Paenibacillus_graminis_RSA19.RAST.CDS.417 or Paenibacillus_graminis_RSA19.RAST.CDS.7344 or Paenibacillus_graminis_RSA19.RAST.CDS.3558 or Paenibacillus_graminis_RSA19.RAST.CDS.4871 or Paenibacillus_graminis_RSA19.RAST.CDS.730 or Paenibacillus_graminis_RSA19.RAST.CDS.1944 or Paenibacillus_graminis_RSA19.RAST.CDS.3466 or Paenibacillus_graminis_RSA19.RAST.CDS.3452 or Paenibacillus_graminis_RSA19.RAST.CDS.1248 or Paenibacillus_graminis_RSA19.RAST.CDS.2428 or Paenibacillus_graminis_RSA19.RAST.CDS.463 or Paenibacillus_graminis_RSA19.RAST.CDS.77)) or Paenibacillus_graminis_RSA19.RAST.CDS.7085 or ((Paenibacillus_graminis_RSA19.RAST.CDS.3784 or Paenibacillus_graminis_RSA19.RAST.CDS.3931) and Paenibacillus_graminis_RSA19.RAST.CDS.3782 and Paenibacillus_graminis_RSA19.RAST.CDS.3783) or ((Paenibacillus_graminis_RSA19.RAST.CDS.7265 or Paenibacillus_graminis_RSA19.RAST.CDS.6928 or Paenibacillus_graminis_RSA19.RAST.CDS.3917 or Paenibacillus_graminis_RSA19.RAST.CDS.4523) and (Paenibacillus_graminis_RSA19.RAST.CDS.578 or Paenibacillus_graminis_RSA19.RAST.CDS.6604 or Paenibacillus_graminis_RSA19.RAST.CDS.2840 or Paenibacillus_graminis_RSA19.RAST.CDS.7264) and (Paenibacillus_graminis_RSA19.RAST.CDS.7263 or Paenibacillus_graminis_RSA19.RAST.CDS.4872 or Paenibacillus_graminis_RSA19.RAST.CDS.6603))

87. maltose transport via PEP:Pyr PTS
   Maltose [extracellular] + Phosphoenolpyruvate [cytoplasm] -> Maltose 6-phosphate [cytoplasm] + Pyruvate [cytoplasm]
   Genes: Paenibacillus_graminis_RSA19.RAST.CDS.3290 and unknown genes and (Paenibacillus_graminis_RSA19.RAST.CDS.3289 or Paenibacillus_graminis_RSA19.RAST.CDS.7240)

88. mannotriose transport via ABC transporter
   ATP [cytoplasm] + Water [cytoplasm] + mannotriose (beta-1,4) [extracellular] -> ADP [cytoplasm] + proton [cytoplasm] + mannotriose (beta-1,4) [cytoplasm] + hydrogenphosphate [cytoplasm]

89. D-mannose transport via PEP:Pyr PTS
   D-Mannose [extracellular] + Phosphoenolpyruvate [cytoplasm] -> D-Mannose 6-phosphate [cytoplasm] + Pyruvate [cytoplasm]
   Genes: Paenibacillus_graminis_RSA19.RAST.CDS.3290 and Paenibacillus_graminis_RSA19.RAST.CDS.6616 and (Paenibacillus_graminis_RSA19.RAST.CDS.3289 or Paenibacillus_graminis_RSA19.RAST.CDS.7240) and Paenibacillus_graminis_RSA19.RAST.CDS.6616 and Paenibacillus_graminis_RSA19.RAST.CDS.6616

90. melibiose transport via ABC system (import)
   ATP [cytoplasm] + Water [cytoplasm] + Melibiose [extracellular] -> ADP [cytoplasm] + proton [cytoplasm] + Melibiose [cytoplasm] + hydrogenphosphate [cytoplasm]

91. L-methionyl-L-alanine transport via ABC system
   ATP [cytoplasm] + Water [cytoplasm] + L-methionyl-L-alanine [extracellular] -> ADP [cytoplasm] + proton [cytoplasm] + L-methionyl-L-alanine [cytoplasm] + hydrogenphosphate [cytoplasm]
   Genes: Paenibacillus_graminis_RSA19.RAST.CDS.205 or Paenibacillus_graminis_RSA19.RAST.CDS.5051 or Paenibacillus_graminis_RSA19.RAST.CDS.2105 or Paenibacillus_graminis_RSA19.RAST.CDS.2725 or Paenibacillus_graminis_RSA19.RAST.CDS.1158 or Paenibacillus_graminis_RSA19.RAST.CDS.7327 or Paenibacillus_graminis_RSA19.RAST.CDS.6429 or Paenibacillus_graminis_RSA19.RAST.CDS.4035 or Paenibacillus_graminis_RSA19.RAST.CDS.3691 or Paenibacillus_graminis_RSA19.RAST.CDS.6354 or Paenibacillus_graminis_RSA19.RAST.CDS.2107 or Paenibacillus_graminis_RSA19.RAST.CDS.6427 or Paenibacillus_graminis_RSA19.RAST.CDS.2555 or Paenibacillus_graminis_RSA19.RAST.CDS.1373 or Paenibacillus_graminis_RSA19.RAST.CDS.5050 or Paenibacillus_graminis_RSA19.RAST.CDS.204 or Paenibacillus_graminis_RSA19.RAST.CDS.3692 or Paenibacillus_graminis_RSA19.RAST.CDS.2554 or Paenibacillus_graminis_RSA19.RAST.CDS.2724 or Paenibacillus_graminis_RSA19.RAST.CDS.2106 or Paenibacillus_graminis_RSA19.RAST.CDS.6428 or Paenibacillus_graminis_RSA19.RAST.CDS.7326 or Paenibacillus_graminis_RSA19.RAST.CDS.4034 or Paenibacillus_graminis_RSA19.RAST.CDS.7328 or Paenibacillus_graminis_RSA19.RAST.CDS.3516 or Paenibacillus_graminis_RSA19.RAST.CDS.4031 or Paenibacillus_graminis_RSA19.RAST.CDS.202 or Paenibacillus_graminis_RSA19.RAST.CDS.2721 or Paenibacillus_graminis_RSA19.RAST.CDS.5052 or Paenibacillus_graminis_RSA19.RAST.CDS.6425 or Paenibacillus_graminis_RSA19.RAST.CDS.2557 or Paenibacillus_graminis_RSA19.RAST.CDS.6084 or Paenibacillus_graminis_RSA19.RAST.CDS.2109 or Paenibacillus_graminis_RSA19.RAST.CDS.3031

92. D-methionine transport via ABC system
   ATP [cytoplasm] + Water [cytoplasm] + D-Methionine [extracellular] -> ADP [cytoplasm] + proton [cytoplasm] + D-Methionine [cytoplasm] + hydrogenphosphate [cytoplasm]
   Genes: unknown gene and (Paenibacillus_graminis_RSA19.RAST.CDS.5812 or Paenibacillus_graminis_RSA19.RAST.CDS.5595 or Paenibacillus_graminis_RSA19.RAST.CDS.1242 or Paenibacillus_graminis_RSA19.RAST.CDS.4130 or Paenibacillus_graminis_RSA19.RAST.CDS.3688) and (Paenibacillus_graminis_RSA19.RAST.CDS.5596 or Paenibacillus_graminis_RSA19.RAST.CDS.5712 or Paenibacillus_graminis_RSA19.RAST.CDS.3689 or Paenibacillus_graminis_RSA19.RAST.CDS.4133 or Paenibacillus_graminis_RSA19.RAST.CDS.5814)

93. L-methionine S-oxide transport via ABC system
   ATP [cytoplasm] + Water [cytoplasm] + L-Methionine Sulfoxide [extracellular] -> ADP [cytoplasm] + proton [cytoplasm] + L-Methionine Sulfoxide [cytoplasm] + hydrogenphosphate [cytoplasm]
   Genes: unknown gene and (Paenibacillus_graminis_RSA19.RAST.CDS.4130 or Paenibacillus_graminis_RSA19.RAST.CDS.3688 or Paenibacillus_graminis_RSA19.RAST.CDS.1242 or Paenibacillus_graminis_RSA19.RAST.CDS.5595 or Paenibacillus_graminis_RSA19.RAST.CDS.5812) and (Paenibacillus_graminis_RSA19.RAST.CDS.3689 or Paenibacillus_graminis_RSA19.RAST.CDS.5814 or Paenibacillus_graminis_RSA19.RAST.CDS.4133 or Paenibacillus_graminis_RSA19.RAST.CDS.5596 or Paenibacillus_graminis_RSA19.RAST.CDS.5712)

94. L-methionine R-oxide transport via ABC system
   ATP [cytoplasm] + Water [cytoplasm] + L-methionine-R-sulfoxide [extracellular] -> ADP [cytoplasm] + proton [cytoplasm] + L-methionine-R-sulfoxide [cytoplasm] + hydrogenphosphate [cytoplasm]
   Genes: (Paenibacillus_graminis_RSA19.RAST.CDS.5595 or Paenibacillus_graminis_RSA19.RAST.CDS.5812 or Paenibacillus_graminis_RSA19.RAST.CDS.4130 or Paenibacillus_graminis_RSA19.RAST.CDS.3688 or Paenibacillus_graminis_RSA19.RAST.CDS.1242) and (Paenibacillus_graminis_RSA19.RAST.CDS.4133 or Paenibacillus_graminis_RSA19.RAST.CDS.5814 or Paenibacillus_graminis_RSA19.RAST.CDS.3689 or Paenibacillus_graminis_RSA19.RAST.CDS.5712 or Paenibacillus_graminis_RSA19.RAST.CDS.5596) and unknown gene

95. L-methionine transport via ABC system
   ATP [cytoplasm] + Water [cytoplasm] + L-methionine [extracellular] -> ADP [cytoplasm] + proton [cytoplasm] + L-methionine [cytoplasm] + hydrogenphosphate [cytoplasm]
   Genes: unknown gene and (Paenibacillus_graminis_RSA19.RAST.CDS.5596 or Paenibacillus_graminis_RSA19.RAST.CDS.5712 or Paenibacillus_graminis_RSA19.RAST.CDS.3689 or Paenibacillus_graminis_RSA19.RAST.CDS.4133 or Paenibacillus_graminis_RSA19.RAST.CDS.5814) and (Paenibacillus_graminis_RSA19.RAST.CDS.3688 or Paenibacillus_graminis_RSA19.RAST.CDS.4130 or Paenibacillus_graminis_RSA19.RAST.CDS.1242 or Paenibacillus_graminis_RSA19.RAST.CDS.5812 or Paenibacillus_graminis_RSA19.RAST.CDS.5595)

96. Menaquinone secretion (menaquinone 7)
   Menaquinone 7 [extracellular] -> Menaquinone 7 [cytoplasm]

97. mannitol transport via PEP:Pyr PTS
   D-Mannitol [extracellular] + Phosphoenolpyruvate [cytoplasm] -> D-Mannitol 1-phosphate [cytoplasm] + Pyruvate [cytoplasm]
   Genes: Paenibacillus_graminis_RSA19.RAST.CDS.3290 and Paenibacillus_graminis_RSA19.RAST.CDS.6596 and Paenibacillus_graminis_RSA19.RAST.CDS.6598 and (Paenibacillus_graminis_RSA19.RAST.CDS.7240 or Paenibacillus_graminis_RSA19.RAST.CDS.3289) and Paenibacillus_graminis_RSA19.RAST.CDS.6598

98. manganese transport in via proton symport
   proton [extracellular] + Mn2+ [extracellular] -> proton [cytoplasm] + Mn2+ [cytoplasm]
   Genes: Paenibacillus_graminis_RSA19.RAST.CDS.733

99. molybdate transport via ABC system, EC 3.6.3.29
   ATP [cytoplasm] + Water [cytoplasm] + Molybdate [extracellular] -> ADP [cytoplasm] + proton [cytoplasm] + Molybdate [cytoplasm] + hydrogenphosphate [cytoplasm]
   Genes: Paenibacillus_graminis_RSA19.RAST.CDS.6315

100. MOPS transport via ABC system
   ATP [cytoplasm] + Water [cytoplasm] + 3-(n-Morpholino)Propanesulfonic Acid [extracellular] -> ADP [cytoplasm] + proton [cytoplasm] + 3-(n-Morpholino)Propanesulfonic Acid [cytoplasm] + hydrogenphosphate [cytoplasm]
   Genes: (Paenibacillus_graminis_RSA19.RAST.CDS.3720 or Paenibacillus_graminis_RSA19.RAST.CDS.6507 or Paenibacillus_graminis_RSA19.RAST.CDS.2641) and Paenibacillus_graminis_RSA19.RAST.CDS.2741 and Paenibacillus_graminis_RSA19.RAST.CDS.3721

101. methanesulfonate transport via ABC system (periplasm)
   ATP [cytoplasm] + Water [cytoplasm] + methanesulfonate [extracellular] -> ADP [cytoplasm] + proton [cytoplasm] + methanesulfonate [cytoplasm] + hydrogenphosphate [cytoplasm]
   Genes: (Paenibacillus_graminis_RSA19.RAST.CDS.3720 or Paenibacillus_graminis_RSA19.RAST.CDS.6507 or Paenibacillus_graminis_RSA19.RAST.CDS.2641) and Paenibacillus_graminis_RSA19.RAST.CDS.2741 and Paenibacillus_graminis_RSA19.RAST.CDS.3721

102. Sodium Proton Antiporter (H:Na Is 1:1)
   proton [extracellular] + Sodium [cytoplasm] <-> proton [cytoplasm] + Sodium [extracellular]
   Genes: Paenibacillus_graminis_RSA19.RAST.CDS.5006 or Paenibacillus_graminis_RSA19.RAST.CDS.2018 or Paenibacillus_graminis_RSA19.RAST.CDS.7319 or (unknown gene and (Paenibacillus_graminis_RSA19.RAST.CDS.7319 or Paenibacillus_graminis_RSA19.RAST.CDS.2018 or Paenibacillus_graminis_RSA19.RAST.CDS.5006))

103. Transport of Ammonium ion, EC 3.2.1.18
   Ammonium [extracellular] <-> Ammonium [cytoplasm]

104. NMN permease
   NMN [extracellular] -> NMN [cytoplasm]
   Genes: Paenibacillus_graminis_RSA19.RAST.CDS.2507

105. nitrite transport in via proton symport, reversible
   proton [extracellular] + Nitrite [extracellular] <-> proton [cytoplasm] + Nitrite [cytoplasm]
   Genes: Paenibacillus_graminis_RSA19.RAST.CDS.7015 or Paenibacillus_graminis_RSA19.RAST.CDS.6377 or Paenibacillus_graminis_RSA19.RAST.CDS.4752

106. nitrate transport in via proton symport
   proton [extracellular] + Nitrate [extracellular] -> proton [cytoplasm] + Nitrate [cytoplasm]
   Genes: Paenibacillus_graminis_RSA19.RAST.CDS.7015 or Paenibacillus_graminis_RSA19.RAST.CDS.6377

107. O2 transport in via diffusion
   O2 [extracellular] -> O2 [cytoplasm]

108. Oxalate secretion by diffusion
   oxalate(2-) [cytoplasm] -> oxalate(2-) [extracellular]

109. Lead (Pb+2) ABC transporter
   ATP [cytoplasm] + Water [cytoplasm] + Lead [cytoplasm] -> ADP [cytoplasm] + proton [cytoplasm] + Lead [extracellular] + hydrogenphosphate [cytoplasm]
   Genes: Paenibacillus_graminis_RSA19.RAST.CDS.3176 or Paenibacillus_graminis_RSA19.RAST.CDS.2382 or Paenibacillus_graminis_RSA19.RAST.CDS.6498 or Paenibacillus_graminis_RSA19.RAST.CDS.5231

110. phosphate transport via ABC system, EC 3.6.3.27
   ATP [cytoplasm] + Water [cytoplasm] + hydrogenphosphate [extracellular] -> ADP [cytoplasm] + proton [cytoplasm] + 2 hydrogenphosphate [cytoplasm]
   Genes: (Paenibacillus_graminis_RSA19.RAST.CDS.5247 or Paenibacillus_graminis_RSA19.RAST.CDS.6946 or Paenibacillus_graminis_RSA19.RAST.CDS.1709) and (Paenibacillus_graminis_RSA19.RAST.CDS.6947 or Paenibacillus_graminis_RSA19.RAST.CDS.1710) and (Paenibacillus_graminis_RSA19.RAST.CDS.286 or Paenibacillus_graminis_RSA19.RAST.CDS.1712 or Paenibacillus_graminis_RSA19.RAST.CDS.6198) and (Paenibacillus_graminis_RSA19.RAST.CDS.1711 or Paenibacillus_graminis_RSA19.RAST.CDS.6948)

111. PIt6b irreversible
   proton [extracellular] + hydrogenphosphate [extracellular] -> proton [cytoplasm] + hydrogenphosphate [cytoplasm]
   Genes: Paenibacillus_graminis_RSA19.RAST.CDS.557

112. PIt7ir
   3 Sodium [extracellular] + hydrogenphosphate [extracellular] -> 3 Sodium [cytoplasm] + hydrogenphosphate [cytoplasm]
   Genes: Paenibacillus_graminis_RSA19.RAST.CDS.6771 or Paenibacillus_graminis_RSA19.RAST.CDS.4342

113. Diphosphate export via proton symport
   proton [cytoplasm] + Diphosphate [cytoplasm] -> proton [extracellular] + Diphosphate [extracellular]
   Genes: Paenibacillus_graminis_RSA19.RAST.CDS.557

114. Transport of Proline via Pat4
   L-proline [extracellular] <-> L-proline [cytoplasm]
   Genes: Paenibacillus_graminis_RSA19.RAST.CDS.2536

115. L proline transport in via proton symport
   proton [extracellular] + L-proline [extracellular] -> proton [cytoplasm] + L-proline [cytoplasm]
   Genes: Paenibacillus_graminis_RSA19.RAST.CDS.2536

116. Putrescine-ABC transport, EC 3.6.3.31
   ATP [cytoplasm] + Water [cytoplasm] + Putrescine [extracellular] -> ADP [cytoplasm] + proton [cytoplasm] + hydrogenphosphate [cytoplasm] + Putrescine [cytoplasm]
   Genes: unknown genes and Paenibacillus_graminis_RSA19.RAST.CDS.983 and (Paenibacillus_graminis_RSA19.RAST.CDS.1429 or Paenibacillus_graminis_RSA19.RAST.CDS.5174 or Paenibacillus_graminis_RSA19.RAST.CDS.4418 or Paenibacillus_graminis_RSA19.RAST.CDS.982) and Paenibacillus_graminis_RSA19.RAST.CDS.985 and Paenibacillus_graminis_RSA19.RAST.CDS.984

117. raffinose transport via ABC system (import)
   ATP [cytoplasm] + Water [cytoplasm] + Raffinose [extracellular] -> ADP [cytoplasm] + proton [cytoplasm] + hydrogenphosphate [cytoplasm] + Raffinose [cytoplasm]

118. salicin transport via PEP:Pyr PTS
   Phosphoenolpyruvate [cytoplasm] + Salicin [extracellular] -> Pyruvate [cytoplasm] + Salicin 6-phosphate [cytoplasm]
   Genes: (Paenibacillus_graminis_RSA19.RAST.CDS.5605 or Paenibacillus_graminis_RSA19.RAST.CDS.3315 or Paenibacillus_graminis_RSA19.RAST.CDS.425 or Paenibacillus_graminis_RSA19.RAST.CDS.4482 or Paenibacillus_graminis_RSA19.RAST.CDS.1283 or Paenibacillus_graminis_RSA19.RAST.CDS.1748 or Paenibacillus_graminis_RSA19.RAST.CDS.7112 or Paenibacillus_graminis_RSA19.RAST.CDS.5803 or Paenibacillus_graminis_RSA19.RAST.CDS.427) and (Paenibacillus_graminis_RSA19.RAST.CDS.3315 or Paenibacillus_graminis_RSA19.RAST.CDS.5605 or Paenibacillus_graminis_RSA19.RAST.CDS.425 or Paenibacillus_graminis_RSA19.RAST.CDS.4482 or Paenibacillus_graminis_RSA19.RAST.CDS.1283 or Paenibacillus_graminis_RSA19.RAST.CDS.1748 or Paenibacillus_graminis_RSA19.RAST.CDS.7112 or Paenibacillus_graminis_RSA19.RAST.CDS.5803 or Paenibacillus_graminis_RSA19.RAST.CDS.427) and Paenibacillus_graminis_RSA19.RAST.CDS.3290 and (Paenibacillus_graminis_RSA19.RAST.CDS.5803 or Paenibacillus_graminis_RSA19.RAST.CDS.427 or Paenibacillus_graminis_RSA19.RAST.CDS.7112 or Paenibacillus_graminis_RSA19.RAST.CDS.1748 or Paenibacillus_graminis_RSA19.RAST.CDS.425 or Paenibacillus_graminis_RSA19.RAST.CDS.1283 or Paenibacillus_graminis_RSA19.RAST.CDS.4482 or Paenibacillus_graminis_RSA19.RAST.CDS.3315 or Paenibacillus_graminis_RSA19.RAST.CDS.5605) and (Paenibacillus_graminis_RSA19.RAST.CDS.3289 or Paenibacillus_graminis_RSA19.RAST.CDS.7240)

119. D sorbitol transport via PEPPyr PTS
   Phosphoenolpyruvate [cytoplasm] + D-glucitol [extracellular] -> Pyruvate [cytoplasm] + D-Sorbitol 6-phosphate [cytoplasm]
   Genes: (Paenibacillus_graminis_RSA19.RAST.CDS.3289 or Paenibacillus_graminis_RSA19.RAST.CDS.7240) and unknown genes and Paenibacillus_graminis_RSA19.RAST.CDS.3290

120. L-serine reversible transport via proton symport
   proton [extracellular] + L-serine [extracellular] <-> proton [cytoplasm] + L-serine [cytoplasm]
   Genes: Paenibacillus_graminis_RSA19.RAST.CDS.2504 or Paenibacillus_graminis_RSA19.RAST.CDS.2095 or Paenibacillus_graminis_RSA19.RAST.CDS.4892

121. sulfate transport in via proton symport
   proton [extracellular] + sulfate [extracellular] <-> proton [cytoplasm] + sulfate [cytoplasm]
   Genes: Paenibacillus_graminis_RSA19.RAST.CDS.2749 or Paenibacillus_graminis_RSA19.RAST.CDS.5933

122. spermidine transport via ABC system, EC 3.6.3.31
   ATP [cytoplasm] + Water [cytoplasm] + Spermidine [extracellular] -> ADP [cytoplasm] + proton [cytoplasm] + hydrogenphosphate [cytoplasm] + Spermidine [cytoplasm]
   Genes: unknown genes and (Paenibacillus_graminis_RSA19.RAST.CDS.1429 or Paenibacillus_graminis_RSA19.RAST.CDS.5174 or Paenibacillus_graminis_RSA19.RAST.CDS.4418 or Paenibacillus_graminis_RSA19.RAST.CDS.982) and Paenibacillus_graminis_RSA19.RAST.CDS.983 and Paenibacillus_graminis_RSA19.RAST.CDS.985 and Paenibacillus_graminis_RSA19.RAST.CDS.984

123. stachyose transport via ABC system (import)
   ATP [cytoplasm] + Water [cytoplasm] + Stachyose [extracellular] -> ADP [cytoplasm] + proton [cytoplasm] + hydrogenphosphate [cytoplasm] + Stachyose [cytoplasm]

124. succinate transport via proton symport
   proton [extracellular] + Succinate [extracellular] <-> proton [cytoplasm] + Succinate [cytoplasm]

125. sucrose transport via PEP:Pyr PTS, EC 2.7.1.69
   Phosphoenolpyruvate [cytoplasm] + Sucrose [extracellular] -> Pyruvate [cytoplasm] + Sucrose 6-phosphate [cytoplasm]
   Genes: Paenibacillus_graminis_RSA19.RAST.CDS.947 and (Paenibacillus_graminis_RSA19.RAST.CDS.7240 or Paenibacillus_graminis_RSA19.RAST.CDS.3289) and Paenibacillus_graminis_RSA19.RAST.CDS.3290 and Paenibacillus_graminis_RSA19.RAST.CDS.947

126. sulfoacetate transport via ABC system
   ATP [cytoplasm] + Water [cytoplasm] + sulfoacetate [extracellular] -> ADP [cytoplasm] + proton [cytoplasm] + hydrogenphosphate [cytoplasm] + sulfoacetate [cytoplasm]
   Genes: (Paenibacillus_graminis_RSA19.RAST.CDS.2641 or Paenibacillus_graminis_RSA19.RAST.CDS.6507 or Paenibacillus_graminis_RSA19.RAST.CDS.3720) and Paenibacillus_graminis_RSA19.RAST.CDS.2741 and Paenibacillus_graminis_RSA19.RAST.CDS.3721

127. sulfate transport via ABC system, EC 3.6.3.25
   ATP [cytoplasm] + Water [cytoplasm] + sulfate [extracellular] -> ADP [cytoplasm] + proton [cytoplasm] + hydrogenphosphate [cytoplasm] + sulfate [cytoplasm]
   Genes: (Paenibacillus_graminis_RSA19.RAST.CDS.5224 or Paenibacillus_graminis_RSA19.RAST.CDS.4126) and (Paenibacillus_graminis_RSA19.RAST.CDS.4123 or Paenibacillus_graminis_RSA19.RAST.CDS.5223) and Paenibacillus_graminis_RSA19.RAST.CDS.4125 and (Paenibacillus_graminis_RSA19.RAST.CDS.4124 or Paenibacillus_graminis_RSA19.RAST.CDS.5222)

128. taurine transport via ABC system, EC 3.6.3.36
   ATP [cytoplasm] + Water [cytoplasm] + Taurine [extracellular] -> ADP [cytoplasm] + proton [cytoplasm] + hydrogenphosphate [cytoplasm] + Taurine [cytoplasm]
   Genes: Paenibacillus_graminis_RSA19.RAST.CDS.3721 and Paenibacillus_graminis_RSA19.RAST.CDS.2741 and (Paenibacillus_graminis_RSA19.RAST.CDS.3720 or Paenibacillus_graminis_RSA19.RAST.CDS.2641 or Paenibacillus_graminis_RSA19.RAST.CDS.6507)

129. thiamine transport via ABC system
   ATP [cytoplasm] + Water [cytoplasm] + Thiamin [extracellular] -> ADP [cytoplasm] + proton [cytoplasm] + hydrogenphosphate [cytoplasm] + Thiamin [cytoplasm]
   Genes: Paenibacillus_graminis_RSA19.RAST.CDS.5173 and unknown genes

130. trehalose transport via PEP:Pyr PTS, EC 2.7.1.69
   Phosphoenolpyruvate [cytoplasm] + Trehalose [extracellular] -> Pyruvate [cytoplasm] + alpha,alpha-Trehalose 6-phosphate [cytoplasm]
   Genes: Paenibacillus_graminis_RSA19.RAST.CDS.3290 and Paenibacillus_graminis_RSA19.RAST.CDS.259 and (Paenibacillus_graminis_RSA19.RAST.CDS.7240 or Paenibacillus_graminis_RSA19.RAST.CDS.3289) and Paenibacillus_graminis_RSA19.RAST.CDS.259

131. thiosulfate transport via ABC system, EC 3.6.3.25
   ATP [cytoplasm] + Water [cytoplasm] + thiosulfate(2-) [extracellular] -> ADP [cytoplasm] + proton [cytoplasm] + hydrogenphosphate [cytoplasm] + thiosulfate(2-) [cytoplasm]
   Genes: Paenibacillus_graminis_RSA19.RAST.CDS.5224 or Paenibacillus_graminis_RSA19.RAST.CDS.4126 or Paenibacillus_graminis_RSA19.RAST.CDS.4125

132. uracil transport in via proton symport
   proton [extracellular] + uracil [extracellular] -> proton [cytoplasm] + uracil [cytoplasm]
   Genes: Paenibacillus_graminis_RSA19.RAST.CDS.40

133. L-valine transport via ABC system
   ATP [cytoplasm] + Water [cytoplasm] + L-valine [extracellular] -> ADP [cytoplasm] + proton [cytoplasm] + hydrogenphosphate [cytoplasm] + L-valine [cytoplasm]
   Genes: Paenibacillus_graminis_RSA19.RAST.CDS.2332 or Paenibacillus_graminis_RSA19.RAST.CDS.2333 or Paenibacillus_graminis_RSA19.RAST.CDS.2330 or Paenibacillus_graminis_RSA19.RAST.CDS.2331 or Paenibacillus_graminis_RSA19.RAST.CDS.2329

134. xanthine transport in via proton symport
   proton [extracellular] + Xanthine [extracellular] -> proton [cytoplasm] + Xanthine [cytoplasm]
   Genes: Paenibacillus_graminis_RSA19.RAST.CDS.196

135. D-xylose transport via ABC system
   ATP [cytoplasm] + Water [cytoplasm] + aldehydo-D-xylose [extracellular] -> ADP [cytoplasm] + proton [cytoplasm] + hydrogenphosphate [cytoplasm] + aldehydo-D-xylose [cytoplasm]

136. D-Xylose Reversible Transport
   aldehydo-D-xylose [extracellular] <-> aldehydo-D-xylose [cytoplasm]
   Genes: Paenibacillus_graminis_RSA19.RAST.CDS.6530

137. Y+Lat2 Utilized Transport
   L-arginine [extracellular] + Ornithine [cytoplasm] <-> L-arginine [cytoplasm] + Ornithine [extracellular]
   Genes: Paenibacillus_graminis_RSA19.RAST.CDS.2291

138. Major Facilitator(MFS) TCDB:2.A.1.14.6
   Chloride [extracellular] <-> Chloride [cytoplasm]
   Genes: Paenibacillus_graminis_RSA19.RAST.CDS.494

139. Copper transport via ABC system, EC 3.6.3.4
   ATP [cytoplasm] + Cu2+ [extracellular] + Water [cytoplasm] -> ADP [cytoplasm] + Cu2+ [cytoplasm] + proton [cytoplasm] + hydrogenphosphate [cytoplasm]
   Genes: Paenibacillus_graminis_RSA19.RAST.CDS.5231 or Paenibacillus_graminis_RSA19.RAST.CDS.6498 or Paenibacillus_graminis_RSA19.RAST.CDS.2382 or Paenibacillus_graminis_RSA19.RAST.CDS.3176

140. Copper export via ATPase, EC 3.6.3, 3.6.3.4
   ATP [cytoplasm] + Cu2+ [cytoplasm] + Water [cytoplasm] -> ADP [cytoplasm] + Cu2+ [extracellular] + proton [cytoplasm] + hydrogenphosphate [cytoplasm]
   Genes: Paenibacillus_graminis_RSA19.RAST.CDS.5231 or Paenibacillus_graminis_RSA19.RAST.CDS.2382 or Paenibacillus_graminis_RSA19.RAST.CDS.6498 or Paenibacillus_graminis_RSA19.RAST.CDS.3176

141. L-lysine reversible transport via proton symport
   proton [extracellular] + L-lysine [extracellular] <-> proton [cytoplasm] + L-lysine [cytoplasm]
   Genes: Paenibacillus_graminis_RSA19.RAST.CDS.3017

142. L-lysine transport out via proton antiport (cytoplasm to extracellular)
   proton [extracellular] + L-lysine [cytoplasm] -> proton [cytoplasm] + L-lysine [extracellular]
   Genes: Paenibacillus_graminis_RSA19.RAST.CDS.1307 or Paenibacillus_graminis_RSA19.RAST.CDS.424

143. magnesium transport via ABC system, EC 3.6.3.2
   ATP [cytoplasm] + Water [cytoplasm] + magnesium [extracellular] -> ADP [cytoplasm] + proton [cytoplasm] + magnesium [cytoplasm] + hydrogenphosphate [cytoplasm]

144. magnesium transport in/out via permease (no H+)
   magnesium [cytoplasm] <-> magnesium [extracellular]
   Genes: Paenibacillus_graminis_RSA19.RAST.CDS.566 or Paenibacillus_graminis_RSA19.RAST.CDS.3080

145. D-ribose transport out via ABC system
   ATP [cytoplasm] + Water [cytoplasm] + D-ribose [cytoplasm] -> ADP [cytoplasm] + proton [cytoplasm] + hydrogenphosphate [cytoplasm] + D-ribose [extracellular]
   Genes: unknown genes and (Paenibacillus_graminis_RSA19.RAST.CDS.6627 or Paenibacillus_graminis_RSA19.RAST.CDS.4909) and (Paenibacillus_graminis_RSA19.RAST.CDS.6626 or Paenibacillus_graminis_RSA19.RAST.CDS.4910 or Paenibacillus_graminis_RSA19.RAST.CDS.4908)

146. D-ribose transport via ABC system, EC 3.6.3.17
   ATP [cytoplasm] + Water [cytoplasm] + D-ribose [extracellular] -> ADP [cytoplasm] + proton [cytoplasm] + hydrogenphosphate [cytoplasm] + D-ribose [cytoplasm]
   Genes: (Paenibacillus_graminis_RSA19.RAST.CDS.6626 or Paenibacillus_graminis_RSA19.RAST.CDS.4910 or Paenibacillus_graminis_RSA19.RAST.CDS.4908) and (Paenibacillus_graminis_RSA19.RAST.CDS.6627 or Paenibacillus_graminis_RSA19.RAST.CDS.4909) and unknown genes